L-histidine degradation into L-glutamate in Kurthia sibirica

Class: Amino-acid degradation. Proteins placed by automatic annotation (unreviewed entries).

Sub-pathway: N-formimidoyl-L-glutamate from L-histidine
Step 1 of 3: histidine ammonia-lyase (EC 4.3.1.3). Genes: hutH (DEX24_12750, A0A2U3AJ45)
  L-histidine = trans-urocanate + NH4(+) [RHEA:21232]
Step 2 of 3: urocanate hydratase (EC 4.2.1.49). Genes: hutU (DEX24_12755, A0A2U3AJ77)
  4-imidazolone-5-propanoate = trans-urocanate + H2O [RHEA:13101]
Step 3 of 3: imidazolonepropionase (EC 3.5.2.7). Genes: hutI (DEX24_12760, A0A2U3AJ57)
  4-imidazolone-5-propanoate + H2O = N-formimidoyl-L-glutamate [RHEA:23660]

Sub-pathway: L-glutamate from N-formimidoyl-L-glutamate (hydrolase route)
Step 1 of 1: formimidoylglutamase (EC 3.5.3.8). Genes: hutG (DEX24_03655, A0A2U3APJ7)
  N-formimidoyl-L-glutamate + H2O = formamide + L-glutamate [RHEA:22492]
